Organism: Rhodanobacter glycinis. Proteins placed by automatic annotation (unreviewed entries).

Sub-pathway: nicotinate D-ribonucleotide from nicotinate
Step 1 of 1: nicotinate phosphoribosyltransferase (EC 6.3.4.21). Genes: pncB (SAMN05192579_10154, A0A1I3XNN0), pncB (EAH88_15700, A0A502F8H8)
  5-phospho-alpha-D-ribose 1-diphosphate + nicotinate + ATP + H2O = nicotinate beta-D-ribonucleotide + ADP + phosphate + diphosphate [RHEA:36163]

Sub-pathway: quinolinate from L-kynurenine
Step 1 of 3: kynurenine 3-monooxygenase (EC 1.14.13.9). Genes: kmo (SAMN05192579_101219, A0A1I3XZY9), kmo (EAH88_12005, A0A502C9D8)
  L-kynurenine + NADPH + O2 + H(+) = 3-hydroxy-L-kynurenine + NADP(+) + H2O [RHEA:20545]
Step 2 of 3: kynureninase (EC 3.7.1.3). Genes: kynU (EAH88_06160, A0A502CAP3)
  L-kynurenine + H2O = anthranilate + L-alanine + H(+) [RHEA:16813]
  3-hydroxy-L-kynurenine + H2O = 3-hydroxyanthranilate + L-alanine + H(+) [RHEA:25143]
Step 2 of 3: kynureninase (EC 3.7.1.3). Genes: kynU (SAMN05192579_106124, A0A1I4C6R7)
  3-hydroxy-L-kynurenine + H2O = 3-hydroxyanthranilate + L-alanine + H(+) [RHEA:25143]
  L-kynurenine + H2O = anthranilate + L-alanine + H(+) [RHEA:16813]
Step 3 of 3: 3-hydroxyanthranilate 3,4-dioxygenase (EC 1.13.11.6). Genes: nbaC (SAMN05192579_10766, A0A1I4CPE4), nbaC (EAH88_07030, A0A502FNK3)
  3-hydroxyanthranilate + O2 = (2Z,4Z)-2-amino-3-carboxymuconate 6-semialdehyde [RHEA:17953]

Sub-pathway: nicotinate D-ribonucleotide from quinolinate
Step 1 of 1: nicotinate-nucleotide diphosphorylase (carboxylating) (EC 2.4.2.19). Genes: SAMN05192579_105109 (A0A1I4BHT4), nadC (EAH88_10595, A0A502FEY0)
  nicotinate beta-D-ribonucleotide + CO2 + diphosphate = quinolinate + 5-phospho-alpha-D-ribose 1-diphosphate + 2 H(+) [RHEA:12733]

Sub-pathway: deamido-NAD(+) from nicotinate D-ribonucleotide
Step 1 of 1: nicotinate-nucleotide adenylyltransferase (EC 2.7.7.18). Genes: nadD (SAMN05192579_11264, A0A1I4EIF5), nadD (EAH88_05730, A0A502CAY2)
  nicotinate beta-D-ribonucleotide + ATP + H(+) = deamido-NAD(+) + diphosphate [RHEA:22860]

Sub-pathway: NAD(+) from deamido-NAD(+) (L-Gln route)
Step 1 of 1: NAD(+) synthase (glutamine-hydrolyzing) (EC 6.3.5.1). Genes: nadE (SAMN05192579_10534, A0A1I4BBV4), nadE (EAH88_01780, A0A502FHS4)
  deamido-NAD(+) + L-glutamine + ATP + H2O = L-glutamate + AMP + diphosphate + NAD(+) + H(+) [RHEA:24384]

Not placed at a step:
Other members. Genes: nadA (EAH88_00870, A0A502CEQ9)

Pathway: NAD(+) biosynthesis (cofactor biosynthesis) in Rhodanobacter glycinis.
